Organism: Tolypocladium capitatum. Proteins placed by automatic annotation (unreviewed entries).

Member: galactokinase (EC 2.7.1.6). Genes: TCAP_04933 (A0A2K3QC50)
  alpha-D-galactose + ATP = alpha-D-galactose 1-phosphate + ADP + H(+) [RHEA:13553]
Member: UDP-glucose--hexose-1-phosphate uridylyltransferase (EC 2.7.7.12). Genes: TCAP_01293 (A0A2K3QMM3)
  alpha-D-galactose 1-phosphate + UDP-alpha-D-glucose = alpha-D-glucose 1-phosphate + UDP-alpha-D-galactose [RHEA:13989]
Member: UDP-glucose 4-epimerase (EC 5.1.3.2). Genes: TCAP_00700 (A0A2K3QPF1)
  UDP-alpha-D-glucose = UDP-alpha-D-galactose [RHEA:22168]

Pathway: galactose metabolism (carbohydrate metabolism) in Tolypocladium capitatum.
